L-tryptophan biosynthesis in Pedobacter frigoris

Class: Amino-acid biosynthesis. Proteins placed by automatic annotation (unreviewed entries).

Sub-pathway: L-tryptophan from chorismate
Step 2 of 5: anthranilate phosphoribosyltransferase (EC 2.4.2.18). Genes: trpD (FA047_13225, A0A4U1CHL6)
  N-(5-phospho-beta-D-ribosyl)anthranilate + diphosphate = 5-phospho-alpha-D-ribose 1-diphosphate + anthranilate [RHEA:11768]
Step 3 of 5: phosphoribosylanthranilate isomerase (EC 5.3.1.24). Genes: trpF (FA047_13220, A0A4V5NZ02)
  N-(5-phospho-beta-D-ribosyl)anthranilate = 1-(2-carboxyphenylamino)-1-deoxy-D-ribulose 5-phosphate [RHEA:21540]
Step 4 of 5: indole-3-glycerol-phosphate synthase (EC 4.1.1.48). Genes: trpC (FA047_15120, A0A4U1CF62)
  1-(2-carboxyphenylamino)-1-deoxy-D-ribulose 5-phosphate + H(+) = (1S,2R)-1-C-(indol-3-yl)glycerol 3-phosphate + CO2 + H2O [RHEA:23476]
Step 5 of 5: tryptophan synthase (EC 4.2.1.20). Genes: trpB (FA047_13215, A0A4U1CGD3), trpA (FA047_13210, A0A4U1CII6)
  (1S,2R)-1-C-(indol-3-yl)glycerol 3-phosphate + L-serine = D-glyceraldehyde 3-phosphate + L-tryptophan + H2O [RHEA:10532]
